Organism: Olea europaea
Source: MapMan bin assignment (PLAZA 5.0)

Photoreceptor (3):
Oeu011025.1, Oeu037861.2, Oeu042323.1

Transcriptional regulator (2):
Oeu042677.1 Oeu024201.1

Regulatory protein (1):
Oeu062752.1

MapMan bin: External stimuli response > light > UV-B light
Identifier: 26.1.3
Parent bin: External stimuli response > light
Child terms with annotated genes: External stimuli response > light > UV-B light > photoreceptor (UVR8) (3); External stimuli response > light > UV-B light > transcriptional regulator (HY5) (2); External stimuli response > light > UV-B light > regulatory protein (RUP) (1)
